Protein modification > glycosylation > N-linked glycosylation > paucimannosidic N-glycan formation
Medicago truncatula, MapMan bin assignment (PLAZA 5.0)

Identifier: 18.1.1.7
Parent bin: Protein modification > glycosylation > N-linked glycosylation
Child terms with annotated genes: Protein modification > glycosylation > N-linked glycosylation > paucimannosidic N-glycan formation > beta-N-acetylhexosaminidase (HEXO) (3)

Protein modification > glycosylation > N-linked glycosylation > paucimannosidic N-glycan formation > beta-N-acetylhexosaminidase (HEXO) (3):
Medtr1g115475, Medtr7g023060, Medtr2g062560
